EMBL GEMs Nitratiruptor tergarcus DSM 16512: Glycolysis / Gluconeogenesis
Organism: Nitratiruptor tergarcus DSM 16512
18 reactions and 20 genes.
The model file names no subsystems; reactions are grouped by the subsystem or pathway that their identifiers have in BiGG, VMH, KEGG or MetaCyc, so a group may be only a fragment of its pathway.

reaction | equation | compartment | EC | gene rule | PMID
ENO: Enolase | D-Glycerate 2-phosphate <-> H2O + Phosphoenolpyruvate | cytosol | 4.2.1.11 | WP_084274787.1 | -
PYK: Pyruvate kinase | ADP + H+ + Phosphoenolpyruvate -> ATP + Pyruvate | cytosol | 2.7.1.40 | WP_084274851.1 | -
PPS: Phosphoenolpyruvate synthase | ATP + H2O + Pyruvate -> AMP + 2 H+ + Phosphoenolpyruvate + Phosphate | cytosol | 2.7.9.2 | WP_084275911.1 | -
HEX1: Hexokinase (D-glucose:ATP) | ATP + D-Glucose -> ADP + D-Glucose 6-phosphate + H+ | cytosol | 2.7.1.2 | WP_084275895.1 | -
PGI: Glucose-6-phosphate isomerase | D-Glucose 6-phosphate <-> D-Fructose 6-phosphate | cytosol | 5.3.1.9 | WP_084275888.1 | -
PFK: Phosphofructokinase | ATP + D-Fructose 6-phosphate -> ADP + D-Fructose 1,6-bisphosphate + H+ | cytosol | 2.7.1.11 | WP_084275933.1 | -
FBA: Fructose-bisphosphate aldolase | D-Fructose 1,6-bisphosphate <-> Dihydroxyacetone phosphate + Glyceraldehyde 3-phosphate | cytosol | 4.1.2.13 | WP_084275481.1 or WP_084275907.1 | -
TPI: Triose-phosphate isomerase | Dihydroxyacetone phosphate <-> Glyceraldehyde 3-phosphate | cytosol | 5.3.1.1 | WP_084274584.1 | -
GAPD: Glyceraldehyde-3-phosphate dehydrogenase | Glyceraldehyde 3-phosphate + NAD+ + Phosphate <-> 3-Phospho-D-glyceroyl phosphate + H+ + NADH | cytosol | 1.2.1.59 | WP_084274586.1 or WP_084275913.1 | -
GAPDi_nadp: Glyceraldehyde-3-phosphate dehydrogenase (NAD(P)+) (phosphorylating) | 3-Phospho-D-glyceroyl phosphate + H+ + NADPH -> Glyceraldehyde 3-phosphate + NADP+ + Phosphate | cytosol | 1.2.1.59 | WP_084274586.1 or WP_084275913.1 | -
PGK: Phosphoglycerate kinase | 3-Phospho-D-glycerate + ATP <-> 3-Phospho-D-glyceroyl phosphate + ADP | cytosol | 2.7.2.3 | WP_084274585.1 | -
FBP: Fructose-bisphosphatase | D-Fructose 1,6-bisphosphate + H2O -> D-Fructose 6-phosphate + Phosphate | cytosol | 3.1.3.11 | WP_084275792.1 | -
PGM: Phosphoglycerate mutase | D-Glycerate 2-phosphate <-> 3-Phospho-D-glycerate | cytosol | 5.4.2.12 | WP_084275117.1 or WP_084275914.1 | -
GLBRAN2: 1,4-alpha-glucan branching enzyme (glycogen -> bglycogen) | Glycogen -> Branching glycogen | cytosol | 2.4.1.18 | WP_084275897.1 | -
GLDBRAN2: Glycogen debranching enzyme (bglycogen -> glycogen) | Branching glycogen -> Glycogen | cytosol | 2.4.1.18 | - | -
GLCP: Glycogen phosphorylase | Glycogen + Phosphate -> D-Glucose 1-phosphate | cytosol | - | WP_084275886.1 or WP_084275889.1 or WP_084275897.1 | -
GLGC: Glucose-1-phosphate adenylyltransferase | ATP + D-Glucose 1-phosphate + H+ -> ADPglucose + Diphosphate | cytosol | 2.7.7.27 | - | -
GLCS1: Glycogen synthase (ADPGlc) | ADPglucose -> ADP + Glycogen + H+ | cytosol | 2.4.1.21 | WP_084275896.1 or WP_084276520.1 | -